One subsystem of EMBL GEMs Streptococcus iniae YSFST01 82, a genome-scale metabolic model of Streptococcus iniae YSFST01 82: 3 reactions and 1 gene.
The model file names no subsystems; reactions are grouped by the subsystem or pathway that their identifiers have in BiGG, VMH, KEGG or MetaCyc, so a group may be only a fragment of its pathway.

- ATP + CO2 + Ammonium ⇌ ADP + Carbamoyl phosphate + 2 H+ in the cytosol. Carbamate kinase (EC 2.7.2.2), encoded by arcC [WP_003100986_1] or arcC [WP_003102240_1].
- 3 Ubiquinol-8 [cytosol] + 2 H+ [periplasm] + Nitrite [periplasm] → 3 Ubiquinone-8 [cytosol] + 2 H2O [periplasm] + Ammonium [periplasm]. Nitrite Reductase (Ubiquinole-8, periplasm), no gene assigned.
- 3 Menaquinol 8 [cytosol] + 2 H+ [periplasm] + Nitrite [periplasm] → 3 Menaquinone 8 [cytosol] + 2 H2O [periplasm] + Ammonium [periplasm]. Nitrite Reductase (Menaquinole-8, periplasm), no gene assigned.

Subsystem: Nitrogen metabolism